Organism: Alkalibacterium subtropicum. Proteins placed by automatic annotation (unreviewed entries).

Member: purine-nucleoside phosphorylase (EC 2.4.2.1). Genes: SAMN04488102_101241 (A0A1I1EN33)
  a purine 2'-deoxy-D-ribonucleoside + phosphate = a purine nucleobase + 2-deoxy-alpha-D-ribose 1-phosphate [RHEA:36431]

Pathway: purine nucleoside salvage (purine metabolism) in Alkalibacterium subtropicum.
